Organism: Nocardia nova SH22a. Proteins placed by automatic annotation (unreviewed entries).

Sub-pathway: alpha-ribazole from 5,6-dimethylbenzimidazole
Step 1 of 2: nicotinate-nucleotide--dimethylbenzimidazole phosphoribosyltransferase (EC 2.4.2.21). Genes: cobT (NONO_c22910, W5TCV4)
  5,6-dimethylbenzimidazole + nicotinate beta-D-ribonucleotide = alpha-ribazole 5'-phosphate + nicotinate + H(+) [RHEA:11196]

Pathway: alpha-ribazole biosynthesis (nucleoside biosynthesis) in Nocardia nova SH22a.
